UMP biosynthesis via de novo pathway in Catellatospora chokoriensis

Class: Pyrimidine metabolism. Proteins placed by automatic annotation (unreviewed entries).

Sub-pathway: (S)-dihydroorotate from bicarbonate
Step 1 of 3: carbamoyl-phosphate synthase (glutamine-hydrolyzing) (EC 6.3.5.5); glutaminase (EC 3.5.1.2). Genes: carA (Cch02nite_66300, A0A8J3JY38)
  hydrogencarbonate + L-glutamine + 2 ATP + H2O = carbamoyl phosphate + L-glutamate + 2 ADP + phosphate + 2 H(+) [RHEA:18633]
  L-glutamine + H2O = L-glutamate + NH4(+) [RHEA:15889]
Step 1 of 3: carbamoyl-phosphate synthase (glutamine-hydrolyzing) (EC 6.3.5.5); carbamoyl-phosphate synthase (ammonia) (EC 6.3.4.16). Genes: carB (Cch02nite_66290, A0A8J3NWB4)
  hydrogencarbonate + L-glutamine + 2 ATP + H2O = carbamoyl phosphate + L-glutamate + 2 ADP + phosphate + 2 H(+) [RHEA:18633]
  hydrogencarbonate + NH4(+) + 2 ATP = carbamoyl phosphate + 2 ADP + phosphate + 2 H(+) [RHEA:18029]
Step 2 of 3: aspartate carbamoyltransferase (EC 2.1.3.2). Genes: pyrB (Cch02nite_66320, A0A8J3K5G2)
  carbamoyl phosphate + L-aspartate = N-carbamoyl-L-aspartate + phosphate + H(+) [RHEA:20013]
Step 3 of 3: dihydroorotase (EC 3.5.2.3). Genes: pyrC (Cch02nite_66310, A0A8J3K5L9)
  (S)-dihydroorotate + H2O = N-carbamoyl-L-aspartate + H(+) [RHEA:24296]

Sub-pathway: orotate from (S)-dihydroorotate (quinone route)
Step 1 of 1: dihydroorotate dehydrogenase (quinone) (EC 1.3.5.2). Genes: pyrD (Cch02nite_66280, A0A8J3KC08)
  (S)-dihydroorotate + a quinone = orotate + a quinol [RHEA:30187]

Sub-pathway: UMP from orotate
Step 1 of 2: orotate phosphoribosyltransferase (EC 2.4.2.10). Genes: pyrE_1 (Cch02nite_08430, A0A8J3K2N1), pyrE_2 (Cch02nite_21950, A0A8J3NQQ8)
  orotidine 5'-phosphate + diphosphate = orotate + 5-phospho-alpha-D-ribose 1-diphosphate [RHEA:10380]
Step 2 of 2: orotidine-5'-phosphate decarboxylase (EC 4.1.1.23). Genes: pyrF_1 (Cch02nite_66260, A0A8J3JXY6), pyrF_2 (Cch02nite_71640, A0A8J3KAK8)
  orotidine 5'-phosphate + H(+) = UMP + CO2 [RHEA:11596]
